Cysteine Metabolism in Thermobaculum terrenum ATCC BAA 798
Subsystem of EMBL GEMs Thermobaculum terrenum ATCC BAA 798, a genome-scale metabolic model of Thermobaculum terrenum ATCC BAA 798. It holds 11 reactions and 9 genes.
The model file names no subsystems; reactions are grouped by the subsystem or pathway that their identifiers have in BiGG, VMH, KEGG or MetaCyc, so a group may be only a fragment of its pathway.

1. Alanyl aminopeptidase (cys-gly) (AMPTASECG), EC 3.4.13.18
   Cys-Gly + H2O -> L-Cysteine + Glycine  (cytosol)
   Genes: WP_012875306.1 or WP_012875491.1

2. Cysteine synthase  Thiosulfate (AHSERL4), EC 2.5.1.47, 2.5.1.49, 4.2.99.8
   O-Acetyl-L-serine + Reduced thioredoxin + Thiosulfate <-> Acetate + L-Cysteine + H+ + Sulfite + Oxidized thioredoxin  (cytosol)

3. Cysteine Desulfhydrase (CYSDS), EC 4.4.1.8
   L-Cysteine + H2O -> Hydrogen sulfide + Ammonium + Pyruvate  (cytosol)
   Genes: WP_012876654.1

4. Cysteine synthase (CYSS), EC 2.5.1.65
   O-Acetyl-L-serine + Hydrogen sulfide -> Acetate + L-Cysteine + H+  (cytosol)
   Genes: WP_012875257.1

5. Cysteine desulfurase (CYSDSF)
   L-Cysteine -> L-Alanine + Sulfur  (cytosol)
   Genes: WP_012875491.1

6. Sulfate adenyltransferase (SADT2), EC 2.7.7.4
   ATP + GTP + H2O + Sulfate -> Adenosine 5'-phosphosulfate + GDP + Phosphate + Diphosphate  (cytosol)
   Genes: WP_012874665.1

7. Adenylyl-sulfate kinase (ADSK), EC 2.7.1.25
   Adenosine 5'-phosphosulfate + ATP -> ADP + H+ + 3'-Phosphoadenylyl sulfate  (cytosol)
   Genes: WP_083768728.1

8. Phosphoadenylyl-sulfate reductase (thioredoxin) (PAPSR), EC 1.8.4.8
   3'-Phosphoadenylyl sulfate + Reduced thioredoxin -> 2 H+ + Adenosine 3',5'-bisphosphate + Sulfite + Oxidized thioredoxin  (cytosol)
   Genes: WP_012873995.1 or WP_083768792.1

9. 3',5'-bisphosphate nucleotidase (BPNT), EC 3.1.3.7
   H2O + Adenosine 3',5'-bisphosphate -> AMP + Phosphate  (cytosol)

10. Serine O-acetyltransferase (SERAT), EC 2.3.1.30
   Acetyl-CoA + L-Serine <-> O-Acetyl-L-serine + CoA  (cytosol)
   Genes: WP_012875770.1

11. O-acetyl-L-serine sulfhydrylase (SLCYSS), EC 2.5.1.47
   O-Acetyl-L-serine + Thiosulfate -> Acetate + S-Sulfo-L-cysteine  (cytosol)
   Genes: WP_012875257.1